Pathway: Carbapenem biosynthesis - Janibacter limosus
KEGG pathway jli00332
Organism: Janibacter limosus (Prokaryotes > Bacteria > Actinomycetota > Janibacter)
Projected from a reference pathway through KEGG orthologs, so not all of it need apply to this organism.
Only part of this genome's gene assignments is listed here.
Class: Metabolism > Biosynthesis of other secondary metabolites

## Reactions
  L-Glutamate => L-Glutamyl 5-phosphate. ATP + L-Glutamate <=> ADP + L-Glutamyl 5-phosphate (R00239, EC 2.7.2.11). Catalysed by glutamate 5-kinase: EXU32_09220.
  L-Glutamyl 5-phosphate => L-Glutamate 5-semialdehyde. L-Glutamate 5-semialdehyde + Orthophosphate + NADP+ <=> L-Glutamyl 5-phosphate + NADPH + H+ (R03313, EC 1.2.1.41). Catalysed by glutamate-5-semialdehyde dehydrogenase: EXU32_09210.
